Glycogen metabolism in Spodoptera exigua

Class: Glycan biosynthesis. Proteins placed by automatic annotation (unreviewed entries).

Other members. Genes: HW555_011640 (A0A835G794), HW555_011208 (A0A835L1V6)
